Mesorhizobium loti SU343

Carbohydrate-active enzymes of this genome, by CAZy family (locus or protein name [GenBank protein]).
Taxonomy ID: 381
Lineage: cellular organisms; Bacteria; Pseudomonadati; Pseudomonadota; Alphaproteobacteria; Hyphomicrobiales; Phyllobacteriaceae; Mesorhizobium
Glycoside Hydrolases (GH) in 41 proteins; GlycosylTransferases (GT) in 69 proteins; Carbohydrate Esterases (CE) in 6 proteins; Carbohydrate-Binding Modules (CBM) in 7 proteins

GH3 (1): EFV37_20570 [QKD10329.1]
GH4 (2): EFV37_12480 [QKD08938.1]; EFV37_12505 [QKD08943.1]
GH5 (1): EFV37_16680 [QKD09660.1]
GH13 (2): EFV37_28335 [QKD11645.1]; EFV37_01950 [QKD07119.1]
GH15 (1): EFV37_05570 [QKD07740.1]
GH16 (2): EFV37_11750 [QKD08810.1]; EFV37_01235 [QKD07002.1]
GH19 (1): EFV37_29120 (fragment) [QKD11779.1]
GH23 (6): EFV37_11925 [QKD08842.1]; EFV37_31670 [QKD12219.1]; EFV37_18655 [QKD09994.1]; EFV37_34915 [QKD13400.1]; EFV37_07010 [QKD07986.1]; EFV37_27710 [QKD11539.1]
GH25 (4): EFV37_24390 [QKD10973.1]; EFV37_27695 (fragment) [QKD11537.1]; EFV37_28900 [QKD11741.1]; EFV37_18605 [QKD09986.1]
GH26 (1): EFV37_27200 [QKD13175.1]
GH51 (1): EFV37_07830 [QKD08138.1]
GH63 (1): EFV37_29925 [QKD13235.1]
GH102 (1): EFV37_04195 [QKD07504.1]
GH103 (4): EFV37_00265 [QKD06832.1]; EFV37_18600 [QKD09985.1]; EFV37_09910 [QKD12810.1]; EFV37_04950 [QKD12717.1]
GH108 (2): EFV37_25005 [QKD11075.1]; EFV37_34875 (fragment) [QKD13393.1]
GH127 (1): EFV37_16010 [QKD09546.1]
GH144 (1): EFV37_01350 [QKD07023.1]
GH176 (2): EFV37_22255 [QKD13064.1]; EFV37_35425 [QKD13482.1]
GHnc (3): EFV37_31475 [QKD12190.1]; EFV37_10290 (fragment) [QKD12818.1]; EFV37_18320 [QKD09938.1]
GT1 (2): EFV37_05650 [QKD07756.1]; EFV37_05620 [QKD07750.1]
GT2 (22): EFV37_12940 [QKD09020.1]; EFV37_11840 [QKD08827.1]; EFV37_01245 [QKD07004.1]; EFV37_01195 [QKD06994.1]; EFV37_28445 [QKD11664.1]; EFV37_09685 [QKD12806.1]; EFV37_10520 [QKD08603.1]; EFV37_24840 [QKD11046.1]; EFV37_31835 (NodC) [QKD12241.1]; EFV37_17185 [QKD09745.1]; EFV37_13490 [QKD12880.1]; EFV37_34080 [QKD12550.1]; EFV37_01190 [QKD06993.1]; EFV37_35575 [QKD13500.1]; EFV37_17190 [QKD09746.1]; EFV37_27195 [QKD11451.1]; EFV37_01185 [QKD06992.1]; EFV37_28500 [QKD11675.1]; EFV37_03670 [QKD07417.1]; EFV37_00995 [QKD06958.1]; EFV37_15605 [QKD09477.1]; EFV37_03395 [QKD07368.1]
GT4 (13): EFV37_35430 [QKD13483.1]; EFV37_01215 [QKD06998.1]; EFV37_11435 [QKD08756.1]; EFV37_15600 [QKD09476.1]; EFV37_26805 [QKD11387.1]; EFV37_22250 [QKD10618.1]; EFV37_04865 [QKD07614.1]; EFV37_03405 [QKD07370.1]; EFV37_16685 [QKD09661.1]; EFV37_25505 [QKD11167.1]; EFV37_17710 [QKD09835.1]; EFV37_16690 (fragment) [QKD12946.1]; EFV37_13995 [QKD09203.1]
GT5 (1): EFV37_28350 (GlgA) [QKD11648.1]
GT9 (2): EFV37_11810 (WaaF) [QKD08821.1]; EFV37_11805 (WaaC) [QKD08820.1]
GT19 (1): EFV37_22500 [QKD10662.1]
GT20 (2): EFV37_35385 [QKD13477.1]; EFV37_22260 [QKD10619.1]
GT21 (1): EFV37_34145 [QKD12558.1]
GT23 (1): EFV37_33435 [QKD12464.1]
GT25 (2): EFV37_05465 [QKD07722.1]; EFV37_00975 [QKD06954.1]
GT26 (1): EFV37_12950 [QKD09022.1]
GT28 (1): EFV37_18720 (MurG) [QKD10006.1]
GT30 (1): EFV37_26215 [QKD11289.1]
GT32 (1): EFV37_22735 [QKD10695.1]
GT32+GT62 (1): EFV37_01365 [QKD07026.1]
GT35 (1): EFV37_28365 [QKD11651.1]
GT51 (5): EFV37_28040 [QKD11593.1]; EFV37_09065 [QKD08341.1]; EFV37_24015 [QKD10913.1]; EFV37_07045 [QKD07993.1]; EFV37_18280 (PbpC) [QKD09930.1]
GT84+GH189+GH94 (1): EFV37_25990 [QKD11249.1]
GT114 (1): EFV37_01370 [QKD12632.1]
GT119 (1): EFV37_18715 (FtsW) [QKD10005.1]
GT121 (1): EFV37_28420 [QKD13206.1]
GTnc (4): EFV37_29030 (fragment) [QKD13223.1]; EFV37_01360 [QKD07025.1]; EFV37_26150 [QKD11276.1]; EFV37_01200 [QKD06995.1]
GTnc+GT25 (1): EFV37_22725 [QKD10693.1]
CE4 (4): EFV37_31785 (NodB) [QKD12237.1]; EFV37_30880 [QKD12086.1]; EFV37_30760 [QKD12064.1]; EFV37_01845 (PuuE) [QKD07103.1]
CE9 (1): EFV37_03550 (NagA) [QKD07395.1]
CE11 (1): EFV37_18755 [QKD10013.1]
CBM13+CBM13 (1): EFV37_31205 [QKD12143.1]
CBM48+GH13 (2): EFV37_28360 (GlgB) [QKD11650.1]; EFV37_28340 (GlgX) [QKD11646.1]
CBM50 (3): EFV37_09950 [QKD08501.1]; EFV37_01990 (LysM) [QKD07126.1]; EFV37_27455 [QKD11498.1]
CBM50+CBM50 (1): EFV37_20615 [QKD10337.1]